Organism: Setaria italica
Source: SetariaCyc table of 20230103 (computationally predicted pathway/genome database)

Reaction steps:
1. ATP + L-aspartate + L-glutamine + H2O => AMP + diphosphate + L-asparagine + L-glutamate + H+ (EC 6.3.5.4)
   enzyme: L-aspartate:L-glutamine amido-ligase (AMP-forming), encoded by Seita.3G324700, Seita.3G244300, Seita.9G423200, Seita.9G440900

Genes (4): Seita.3G324700, Seita.3G244300, Seita.9G423200, Seita.9G440900

Pathway name: L-asparagine biosynthesis I

Identifier: ASPARAGINE-BIOSYNTHESIS
Pathway class: L-asparagine Biosynthesis
Part of: superpathway of L-asparagine biosynthesis
Linked pathways: L-aspartate -> L-aspartate biosynthesis
Evidence in the reference record: experimental

Summary (from the reference record of this pathway):
In addition to be a building block for protein synthesis, asparagine, along with glutamate, glutamine, and aspartate are used to transport nitrogen through out the plant, and they represent 70% total free amino acids in Arabidopsis. Nitrogen is first assimilated from the soil into glutamine and glutamate via glutamine synthetase and glutamate synthase, and later into aspartate and asparagine via aspartate aminotransferase and asparagine synthetase. There are six genes in Arabidopsis that encode aspartate aminotransferase, two for the cytosolic isoform (ASP2 and ASP4), two (ASP5 and AtAAT) for the chloroplast, one (ASP1) for mitochondrial, and one (ASP3) for peroxisomal. ASP2 encodes the major cytosolic isoform. It is responsible for synthesizing the bulk of aspartate in the light, which supplies the precursor for asparagine synthesis in the dark[PMID 12068109]. The chloroplast, mitochondrial and peroxisomal isoforms, along with malate dehydrogenase, are predicted to be involved in shuttling reducing powers (NADH) between subcellular compartments via the malate-aspartate shuttle[PMID 16623902]. There are three genes in Arabidopsis encoding asparagine synthetase. ASN1 and ASN2 are the predominantly expressed genes, and they are mainly detected in the shoots. ASN1 is indicated to be involved in asparagine synthesis in the dark, for nitrogen storage and transport. ASN2 is predicted to be involved in asparagine synthesis in the light, for protein biosynthesis, or for ammonia detoxification under ammonia rich conditions[PMID 9881155].
